UMP biosynthesis via salvage pathway in Vidua macroura

Class: Pyrimidine metabolism. Proteins placed by automatic annotation (unreviewed entries).

Sub-pathway: UMP from uridine
Step 1 of 1: uridine/cytidine kinase (EC 2.7.1.48). Genes: Uckl1_0 (VIDMAC_R11830, A0A852E0D8), Uckl1_1 (VIDMAC_R03152, A0A852EQA2)
  uridine + ATP = UMP + ADP + H(+) [RHEA:16825]
  cytidine + ATP = CMP + ADP + H(+) [RHEA:24674]
Step 1 of 1: uridine/cytidine kinase (EC 2.7.1.48). Genes: Uck2 (VIDMAC_R02947, A0A852EDD4), Uck1 (VIDMAC_R00433, A0A852F3T9)
  cytidine + ATP = CMP + ADP + H(+) [RHEA:24674]
  uridine + ATP = UMP + ADP + H(+) [RHEA:16825]

Sub-pathway: uracil from uridine (phosphorylase route)
Step 1 of 1: uridine phosphorylase (EC 2.4.2.3); pyrimidine-nucleoside phosphorylase (EC 2.4.2.2). Genes: Upp1 (VIDMAC_R11365, A0A852DTD3), Upp2 (VIDMAC_R04941, A0A852E3W0)
  uridine + phosphate = alpha-D-ribose 1-phosphate + uracil [RHEA:24388]
